RNA processing > RNA modification > pseudouridylation > dual-specificity tRNA/rRNA pseudouridine synthase (RluA)
Zostera marina, MapMan bin assignment (PLAZA 5.0)

Identifier: 16.5.3.4
Parent bin: RNA processing > RNA modification > pseudouridylation

Genes assigned to this bin (6):
- Zosma01g27730
- Zosma02g24020
- Zosma03g06870
- Zosma03g13880
- Zosma04g17100
- Zosma05g23700
